Neisseria meningitidis M25419
=============================

Carbohydrate-active enzymes of this genome, by CAZy family (locus or protein name [GenBank protein]).
Taxonomy ID: 487
Lineage: cellular organisms; Bacteria; Pseudomonadati; Pseudomonadota; Betaproteobacteria; Neisseriales; Neisseriaceae; Neisseria
Glycoside Hydrolases (GH) in 9 proteins; GlycosylTransferases (GT) in 23 proteins; Carbohydrate Esterases (CE) in 1 proteins; Carbohydrate-Binding Modules (CBM) in 3 proteins

GH3 (1): A6L86_03110 [ANX87776.1]
GH23 (2): A6L86_10695 [ANX89063.1]; A6L86_08010 [ANX88611.1]
GH23+CBM50+CBM50 (1): A6L86_07160 [ANX88464.1]
GH65 (1): A6L86_10005 [ANX88946.1]
GH102 (1): A6L86_00685 [ANX87359.1]
GH103 (1): A6L86_07080 [ANX88448.1]
GH108 (1): A6L86_05860 [ANX88246.1]
GHnc (1): A6L86_02005 [ANX87587.1]
GT2 (3): A6L86_10585 [ANX89043.1]; A6L86_06815 [ANX88405.1]; A6L86_09290 [ANX88819.1]
GT4 (5): A6L86_04740 (fragment) [ANX89255.1]; A6L86_02745 [ANX87713.1]; A6L86_09295 [ANX88820.1]; A6L86_02740 [ANX87712.1]; A6L86_01745 [ANX89202.1]
GT4+GT97 (1): A6L86_00885 [ANX87389.1]
GT9 (2): A6L86_08340 [ANX88666.1]; A6L86_00520 [ANX87331.1]
GT19 (1): A6L86_01605 [ANX87519.1]
GT25 (2): A6L86_10580 [ANX89042.1]; A6L86_10570 [ANX89040.1]
GT28 (1): A6L86_09825 [ANX88915.1]
GT30 (1): A6L86_00615 [ANX87347.1]
GT51 (2): A6L86_10175 [ANX88976.1]; A6L86_02805 [ANX87725.1]
GT52 (1): A6L86_05275 [ANX88146.1]
GT104 (1): A6L86_05405 [ANX88169.1]
GT107+GT107 (1): A6L86_00965 (fragment) [ANX89195.1]
GT119 (1): A6L86_09830 [ANX89337.1]
CE11 (1): A6L86_00635 [ANX87350.1]
CBM50 (1): A6L86_01125 [ANX87434.1]
CBM50+CBM50 (1): A6L86_08120 [ANX88630.1]